Pathway: Pyrimidine metabolism - Acidithiobacillus ferrivorans
KEGG pathway afi00240
Organism: Acidithiobacillus ferrivorans (Prokaryotes > Bacteria > other Pseudomonadota > Acidithiobacillus)
Projected from a reference pathway through KEGG orthologs, so not all of it need apply to this organism.
Class: Metabolism > Nucleotide metabolism

## Pyrimidine deoxyribonucleotide biosynthesis, UDP => dTTP (module M00938, complete in this genome)
Step 1: UDP => dUDP. dUDP + Thioredoxin disulfide + H2O <=> Thioredoxin + UDP (R02018, EC 1.17.4.1). Catalysed by ribonucleoside-diphosphate reductase alpha chain: Acife_2561; ribonucleoside-diphosphate reductase beta chain: Acife_2562.
Step 2: dUDP <=> dUTP. ATP + dUDP <=> ADP + dUTP (R02331, EC 2.7.4.6). Catalysed by nucleoside-diphosphate kinase: Acife_1511.
Step 3: dUTP => dUMP. dUTP + H2O <=> dUMP + Diphosphate (R02100, EC 3.6.1.23). Catalysed by dUTP diphosphatase: Acife_2681.
Step 4: dUMP => dTMP. 5,10-Methylenetetrahydrofolate + dUMP + NADPH + H+ <=> Tetrahydrofolate + dTMP + NADP+ (R06613, EC 2.1.1.148). Catalysed by thymidylate synthase (FAD): Acife_2165.
Step 5: dTMP => dTDP. ATP + dTMP <=> ADP + dTDP (R02094, EC 2.7.4.9). Catalysed by dTMP kinase: Acife_1448.
Step 6: dTDP <=> dTTP. ATP + dTDP <=> ADP + dTTP (R02093, EC 2.7.4.6). Catalysed by nucleoside-diphosphate kinase: Acife_1511.

## Pyrimidine ribonucleotide biosynthesis, UMP => UDP/UTP,CDP/CTP (module M00052, complete in this genome)
Step 1: UMP <=> UDP. ATP + UMP <=> ADP + UDP (R00158, EC 2.7.4.22). Catalysed by uridylate kinase: Acife_1298.
Step 2: UDP <=> UTP. ATP + UDP <=> ADP + UTP (R00156, EC 2.7.4.6). Catalysed by nucleoside-diphosphate kinase: Acife_1511.
Step 3: UTP => CTP. ATP + UTP + Ammonia <=> ADP + Orthophosphate + CTP (R00571, EC 6.3.4.2). Catalysed by CTP synthase: Acife_1357. Alternatively: ATP + UTP + L-Glutamine + H2O <=> ADP + Orthophosphate + CTP + L-Glutamate (R00573, EC 6.3.4.2). Catalysed by CTP synthase: Acife_1357.
Step 4: CTP <=> CDP. ATP + CDP <=> ADP + CTP (R00570, EC 2.7.4.6). Catalysed by nucleoside-diphosphate kinase: Acife_1511.

## Deoxyribonucleotide biosynthesis, ADP/GDP/CDP/UDP => dATP/dGTP/dCTP/dUTP (module M00053, complete in this genome)
Step 1: ADP => dADP. dADP + Thioredoxin disulfide + H2O <=> Thioredoxin + ADP (R02017, EC 1.17.4.1). Catalysed by ribonucleoside-diphosphate reductase alpha chain: Acife_2561; ribonucleoside-diphosphate reductase beta chain: Acife_2562.
Step 2: dADP => dATP. ATP + dADP <=> ADP + dATP (R01137, EC 2.7.4.6). Catalysed by nucleoside-diphosphate kinase: Acife_1511.
Step 3: New starting compound: GDP => dGDP. dGDP + Thioredoxin disulfide + H2O <=> GDP + Thioredoxin (R02019, EC 1.17.4.1). Catalysed by ribonucleoside-diphosphate reductase alpha chain: Acife_2561; ribonucleoside-diphosphate reductase beta chain: Acife_2562.
Step 4: dGDP => dGTP. ATP + dGDP <=> ADP + dGTP (R01857, EC 2.7.4.6). Catalysed by nucleoside-diphosphate kinase: Acife_1511.
Step 5: New starting compound: CDP => dCDP. dCDP + Thioredoxin disulfide + H2O <=> Thioredoxin + CDP (R02024, EC 1.17.4.1). Catalysed by ribonucleoside-diphosphate reductase alpha chain: Acife_2561; ribonucleoside-diphosphate reductase beta chain: Acife_2562.
Step 6: dCDP <=> dCTP. ATP + dCDP <=> ADP + dCTP (R02326, EC 2.7.4.6). Catalysed by nucleoside-diphosphate kinase: Acife_1511.
Step 7: New starting compound: UDP => dUDP. Reaction R02018 (Acife_2561, Acife_2562), as in step 1 of module M00938.
Step 8: dUDP <=> dUTP. Reaction R02331 (Acife_1511), as in step 2 of module M00938.

## De novo pyrimidine biosynthesis, glutamine (+ PRPP) => UMP (module M00051, partly present)
Step 1: L-Glutamine => Carbamoyl phosphate. 2 ATP + L-Glutamine + HCO3- + H2O <=> 2 ADP + Orthophosphate + L-Glutamate + Carbamoyl phosphate (R00575, EC 6.3.5.5). Catalysed by carbamoyl-phosphate synthase large subunit: Acife_1024; carbamoyl-phosphate synthase small subunit: Acife_1025.
Step 2: Carbamoyl phosphate => N-Carbamoyl-L-aspartate. Carbamoyl phosphate + L-Aspartate <=> Orthophosphate + N-Carbamoyl-L-aspartate (R01397, EC 2.1.3.2). Catalysed by aspartate carbamoyltransferase catalytic subunit: Acife_2940.
Step 3: N-Carbamoyl-L-aspartate <=> (S)-Dihydroorotate. (S)-Dihydroorotate + H2O <=> N-Carbamoyl-L-aspartate (R01993, EC 3.5.2.3). Catalysed by dihydroorotase: Acife_0448, Acife_1316, Acife_1880, Acife_2939.
Step 4: (S)-Dihydroorotate <=> Orotate. (S)-Dihydroorotate + Quinone <=> Orotate + Hydroquinone (R01868, EC 1.3.5.2). Catalysed by dihydroorotate dehydrogenase: Acife_1068.
Step 5: Orotate + 5-Phospho-alpha-D-ribose 1-diphosphate <=> Orotidine 5'-phosphate. Orotidine 5'-phosphate + Diphosphate <=> Orotate + 5-Phospho-alpha-D-ribose 1-diphosphate (R01870, EC 2.4.2.10). Catalysed by orotate phosphoribosyltransferase: Acife_1399.
Step 6: Orotidine 5'-phosphate => UMP. Orotidine 5'-phosphate <=> UMP + CO2 (R00965, EC 4.1.1.23). Catalysed by orotidine-5'-phosphate decarboxylase: Acife_1398.

## Further reactions
- Uracil => UMP. UMP + Diphosphate <=> Uracil + 5-Phospho-alpha-D-ribose 1-diphosphate (R00966, EC 2.4.2.9). Catalysed by pyrimidine operon attenuation protein / uracil phosphoribosyltransferase: Acife_2941.
- Uridine <=> Uracil. Uridine + Orthophosphate <=> Uracil + alpha-D-Ribose 1-phosphate (R01876, EC 2.4.2.2). Catalysed by purine/pyrimidine-nucleoside phosphorylase: Acife_2639.
- dUMP => dUDP. ATP + dUMP <=> ADP + dUDP (R02098, EC 2.7.4.9). Catalysed by dTMP kinase: Acife_1448.
- dUMP => Deoxyuridine. dUMP + H2O <=> Deoxyuridine + Orthophosphate (R02102, EC 3.1.3.89). Catalysed by 5'-nucleotidase: Acife_0751.
- dTMP => Thymidine. dTMP + H2O <=> Thymidine + Orthophosphate (R01569, EC 3.1.3.89). Catalysed by 5'-nucleotidase: Acife_0751.
- Thymidine <=> Thymine + 2-Deoxy-D-ribose 1-phosphate. Thymidine + Orthophosphate <=> Thymine + 2-Deoxy-D-ribose 1-phosphate (R01570, EC 2.4.2.2). Catalysed by purine/pyrimidine-nucleoside phosphorylase: Acife_2639.
- dTTP => dTMP. dTTP + H2O <=> dTMP + Diphosphate (R11323, EC 3.6.1.-). Catalysed by nucleoside triphosphate pyrophosphatase: Acife_0089.
- UTP => UMP. UTP + H2O <=> UMP + Diphosphate (R00662, EC 3.6.1.-). Catalysed by nucleoside triphosphate pyrophosphatase: Acife_0089.
- UTP => dUTP. UTP + Formate <=> dUTP + CO2 + H2O (R11635, EC 1.1.98.6). Catalysed by ribonucleoside-triphosphate reductase (formate): Acife_3280.
- CTP => CMP. CTP + H2O <=> CMP + Diphosphate (R00515, EC 3.6.1.-). Catalysed by nucleoside triphosphate pyrophosphatase: Acife_0089.
- Cytosine <=> Cytidine. Cytidine + Orthophosphate <=> Cytosine + alpha-D-Ribose 1-phosphate (R02296, EC 2.4.2.2). Catalysed by purine/pyrimidine-nucleoside phosphorylase: Acife_2639.
- CMP <=> CDP. ATP + CMP <=> ADP + CDP (R00512, EC 2.7.4.25). Catalysed by CMP/dCMP kinase: Acife_1394.
- dCMP => Deoxycytidine. dCMP + H2O <=> Deoxycytidine + Orthophosphate (R01664, EC 3.1.3.89). Catalysed by 5'-nucleotidase: Acife_0751.
- dCMP <=> dCDP. ATP + dCMP <=> ADP + dCDP (R01665, EC 2.7.4.25). Catalysed by CMP/dCMP kinase: Acife_1394.
- 2'-Deoxy-5-hydroxymethylcytidine-5'-diphosphate => 2'-Deoxy-5-hydroxymethylcytidine-5'-triphosphate. 2'-Deoxy-5-hydroxymethylcytidine-5'-diphosphate + ATP <=> 2'-Deoxy-5-hydroxymethylcytidine-5'-triphosphate + ADP (R00139, EC 2.7.4.6). Catalysed by nucleoside-diphosphate kinase: Acife_1511.
- Deoxycytidine => Deoxyuridine. Deoxycytidine + H2O <=> Deoxyuridine + Ammonia (R02485, EC 3.5.4.5). Catalysed by cytidine deaminase: Acife_0663.
- dCTP => dUTP. dCTP + H2O <=> dUTP + Ammonia (R02325, EC 3.5.4.13). Catalysed by dCTP deaminase: Acife_0597.
- Cytidine => Uridine. Cytidine + H2O <=> Uridine + Ammonia (R01878, EC 3.5.4.5). Catalysed by cytidine deaminase: Acife_0663.
- CTP => dCTP. CTP + Formate <=> dCTP + CO2 + H2O (R11636, EC 1.1.98.6). Catalysed by ribonucleoside-triphosphate reductase (formate): Acife_3280.

## Modules complete in this genome
- Pyrimidine ribonucleotide biosynthesis, UMP => UDP/UTP,CDP/CTP (M00052)
- Deoxyribonucleotide biosynthesis, ADP/GDP/CDP/UDP => dATP/dGTP/dCTP/dUTP (M00053)
- Pyrimidine deoxyribonucleotide biosynthesis, UDP => dTTP (M00938)
